MapMan bin: Protein homeostasis > proteolysis > serine-type peptidase activities > mitochondrion Clp-type protease complex > proteolytic component ClpP2
Species: Aegilops tauschii
Database: MapMan bin assignment (PLAZA 5.0)
Identifier: 19.4.2.8.1
Parent bin: Protein homeostasis > proteolysis > serine-type peptidase activities > mitochondrion Clp-type protease complex

Genes assigned to this bin (1):
- AET7Gv20206200
